Exopolysaccharide biosynthesis - Niallia taxi
KEGG pathway ntx00543
Organism: Niallia taxi (Prokaryotes > Bacteria > Bacilli > Niallia)
Derived from the reference map by orthology, which does not show that the pathway is active here.
Class: Metabolism > Glycan biosynthesis and metabolism

Extracellular polysaccharides or exopolysaccharides (EPS) are diverse macromolecules synthesized by microorganisms and secreted into the surrounding environment. Major parts of biofilms for bacterial communities are formed by exopolysaccharides, such as colonic acid, alginate, Psl polysaccharide, poly-N-acetyl-glucosamine and vibrio polysaccharide. Other examples of EPSs include amylovoran and stewartan in plant-pathogenic bacteria, as well as industrially used xanthan.

[Genes]
NQZ71_04700: undecaprenyl/decaprenyl-phosphate alpha-N-acetylglucosaminyl 1-phosphate transferase [K02851; EC 2.7.8.33, 2.7.8.35]
cysE (NQZ71_01735): serine O-acetyltransferase [K00640; EC 2.3.1.30]
NQZ71_04185: serine O-acetyltransferase [K00640; EC 2.3.1.30]
cysE (NQZ71_19620): serine O-acetyltransferase [K00640; EC 2.3.1.30]
